UDP-alpha-D-xylose biosynthesis in Micromonospora wenchangensis

Class: Nucleotide-sugar biosynthesis. Proteins placed by automatic annotation (unreviewed entries).

Other members. Genes: B5D80_10265 (A0A246RNX3)
